# Porphyrin metabolism - Coraliomargarita akajimensis
KEGG pathway caa00860
Organism: Coraliomargarita akajimensis (Prokaryotes > Bacteria > Verrucomicrobiota > Coraliomargarita)
Derived from the reference map by orthology, which does not show that the pathway is active here.
Class: Metabolism > Metabolism of cofactors and vitamins

Heme biosynthesis, plants and bacteria, glutamate => heme (module M00121, complete in this genome):
1) L-Glutamate => L-Glutamyl-tRNA(Glu). tRNA(Glu) + L-Glutamate + ATP <=> L-Glutamyl-tRNA(Glu) + Diphosphate + AMP (R05578, EC 6.1.1.17). Catalysed by glutamyl-tRNA synthetase: Caka_0703, Caka_2225.
2) L-Glutamyl-tRNA(Glu) => (S)-4-Amino-5-oxopentanoate. L-Glutamyl-tRNA(Glu) + NADPH + H+ <=> (S)-4-Amino-5-oxopentanoate + tRNA(Glu) + NADP+ (R04109, EC 1.2.1.70). Catalysed by glutamyl-tRNA reductase: Caka_2415.
3) (S)-4-Amino-5-oxopentanoate => 5-Aminolevulinate. 5-Aminolevulinate <=> (S)-4-Amino-5-oxopentanoate (R02272, EC 5.4.3.8). Catalysed by glutamate-1-semialdehyde 2,1-aminomutase: Caka_2914.
4) 5-Aminolevulinate => Porphobilinogen. 2 5-Aminolevulinate <=> Porphobilinogen + 2 H2O (R00036, EC 4.2.1.24). Catalysed by porphobilinogen synthase: Caka_1540.
5) Porphobilinogen => Hydroxymethylbilane. 4 Porphobilinogen + H2O <=> Hydroxymethylbilane + 4 Ammonia (R00084, EC 2.5.1.61). Catalysed by hydroxymethylbilane synthase: Caka_1138.
6) Hydroxymethylbilane => Uroporphyrinogen III. Hydroxymethylbilane <=> Uroporphyrinogen III + H2O (R03165, EC 4.2.1.75). Catalysed by uroporphyrinogen III methyltransferase / synthase: Caka_1139.
7) Uroporphyrinogen III => Coproporphyrinogen III. Uroporphyrinogen III <=> Coproporphyrinogen III + 4 CO2 (R03197, EC 4.1.1.37). Catalysed by uroporphyrinogen decarboxylase: Caka_0261, Caka_0351, Caka_0353.
8) Coproporphyrinogen III => Protoporphyrinogen IX. Coproporphyrinogen III + Oxygen <=> Protoporphyrinogen IX + 2 CO2 + 2 H2O (R03220, EC 1.3.3.3). Catalysed by coproporphyrinogen III oxidase: Caka_0262. Alternatively: Coproporphyrinogen III + 2 S-Adenosyl-L-methionine <=> Protoporphyrinogen IX + 2 CO2 + 2 L-Methionine + 2 5'-Deoxyadenosine (R06895, EC 1.3.98.3). Catalysed by oxygen-independent coproporphyrinogen III oxidase: Caka_2769.
9) Protoporphyrinogen IX => Protoporphyrin. Protoporphyrinogen IX + 3 Oxygen <=> Protoporphyrin + 3 Hydrogen peroxide (R03222, EC 1.3.3.4). Catalysed by protoporphyrinogen/coproporphyrinogen III oxidase: Caka_0260.
10) Protoporphyrin => Heme. Protoporphyrin + Fe2+ <=> Heme + 2 H+ (R00310, EC 4.98.1.1). Catalysed by protoporphyrin/coproporphyrin ferrochelatase: Caka_2417.

Heme biosynthesis, bacteria, glutamyl-tRNA => coproporphyrin III => heme (module M00926, partly present):
1) L-Glutamyl-tRNA(Glu) => (S)-4-Amino-5-oxopentanoate. Reaction R04109 (Caka_2415), as in step 2 of module M00121.
2) (S)-4-Amino-5-oxopentanoate => 5-Aminolevulinate. Reaction R02272 (Caka_2914), as in step 3 of module M00121.
3) 5-Aminolevulinate => Porphobilinogen. Reaction R00036 (Caka_1540), as in step 4 of module M00121.
4) Porphobilinogen => Hydroxymethylbilane. Reaction R00084 (Caka_1138), as in step 5 of module M00121.
5) Hydroxymethylbilane => Uroporphyrinogen III. Reaction R03165 (Caka_1139), as in step 6 of module M00121.
6) Uroporphyrinogen III => Coproporphyrinogen III. Reaction R03197 (Caka_0261, Caka_0351, Caka_0353), as in step 7 of module M00121.
7) Coproporphyrinogen III => Coproporphyrin III. Coproporphyrinogen III + 3 Oxygen <=> Coproporphyrin III + 3 Hydrogen peroxide (R04178, EC 1.3.3.15). Catalysed by protoporphyrinogen/coproporphyrinogen III oxidase: Caka_0260.
8) Coproporphyrin III => Fe-coproporphyrin III. Fe-coproporphyrin III + 2 H+ <=> Coproporphyrin III + Fe2+ (R11329, EC 4.99.1.9). Catalysed by protoporphyrin/coproporphyrin ferrochelatase: Caka_2417.
9) Fe-coproporphyrin III => Heme. Reaction R11522. No gene is listed for this step.

Further reactions:
* Uroporphyrinogen III => Precorrin 2. 2 S-Adenosyl-L-methionine + Uroporphyrinogen III <=> 2 S-Adenosyl-L-homocysteine + Precorrin 2 (R03194, EC 2.1.1.107). Catalysed by uroporphyrinogen III methyltransferase / synthase: Caka_1139.
* Cobyrinate => Cob(II)yrinate a,c diamide. Cobyrinate + 2 L-Glutamine + 2 ATP + 2 H2O <=> Cob(II)yrinate a,c diamide + 2 L-Glutamate + 2 ADP + 2 Orthophosphate (R05815, EC 6.3.5.11). Catalysed by cobyrinic acid a,c-diamide synthase: Caka_2428.
* Hydrogenobyrinate => Hydrogenobyrinate a,c diamide. Hydrogenobyrinate + 2 L-Glutamine + 2 ATP + 2 H2O <=> Hydrogenobyrinate a,c diamide + 2 Orthophosphate + 2 L-Glutamate + 2 ADP (R05224, EC 6.3.5.9). Catalysed by cobyrinic acid a,c-diamide synthase: Caka_2428.
* Cob(II)yrinate a,c diamide => Adenosyl cobyrinate a,c diamide. 2 ATP + 2 Cob(II)yrinate a,c diamide + [Reduced NADPH---hemoprotein reductase] <=> 2 Triphosphate + 2 Adenosyl cobyrinate a,c diamide + [Oxidized NADPH---hemoprotein reductase] (R12184, EC 2.5.1.17). Catalysed by cob(I)alamin adenosyltransferase: Caka_0803.
* Adenosyl cobyrinate a,c diamide => Adenosyl cobyrinate hexaamide. Adenosyl cobyrinate a,c diamide + 4 L-Glutamine + 4 ATP + 4 H2O <=> Adenosyl cobyrinate hexaamide + 4 L-Glutamate + 4 Orthophosphate + 4 ADP (R05225, EC 6.3.5.10). Catalysed by adenosylcobyric acid synthase: Caka_2023.
* Cob(I)yrinate a,c diamide => Adenosyl cobyrinate a,c diamide. Cob(I)yrinate a,c diamide + ATP <=> Adenosyl cobyrinate a,c diamide + Triphosphate (R05220, EC 2.5.1.17). Catalysed by cob(I)alamin adenosyltransferase: Caka_0803.
* Uroporphyrinogen I => Coproporphyrinogen I. Uroporphyrinogen I <=> Coproporphyrinogen I + 4 CO2 (R04972, EC 4.1.1.37). Catalysed by uroporphyrinogen decarboxylase: Caka_0261, Caka_0351, Caka_0353.
* Heme => Heme O. Heme + H2O + trans,trans-Farnesyl diphosphate <=> Heme O + Diphosphate (R07411, EC 2.5.1.141). Catalysed by heme o synthase: Caka_0658.
* Heme O => Heme A. Heme O + H2O + 2 Acceptor <=> Heme A + 2 Reduced acceptor (R07412, EC 1.17.99.9). Catalysed by heme a synthase: Caka_0659.
* Cob(I)alamin => Cobamide coenzyme. ATP + Cob(I)alamin <=> Triphosphate + Cobamide coenzyme (R01492, EC 2.5.1.17). Catalysed by cob(I)alamin adenosyltransferase: Caka_0803.
* Cobinamide => Adenosyl cobinamide. ATP + Cobinamide <=> Triphosphate + Adenosyl cobinamide (R07268, EC 2.5.1.17). Catalysed by cob(I)alamin adenosyltransferase: Caka_0803.

Modules complete in this genome:
* Heme biosynthesis, plants and bacteria, glutamate => heme (M00121)
